Pantothenate/CoA biosynthesis in Spiroplasma chrysopicola DF-1

Genome GCF_000400935.1 (Mycoplasmota); 3 of 13 orthologous groups present.

- CoaBC, Phosphopantothenoylcysteine synthetase (COG0452; EC 4.1.1.36;EC 6.3.2.5): SCHRY_RS03010 (WP_016338995.1, 383 aa)
- CoaD, Phosphopantetheine adenylyltransferase (COG0669; EC 2.7.7.3): SCHRY_RS00905 (WP_016338591.1, 140 aa)
- CoaE, Dephospho-CoA kinase (COG0237; EC 2.7.1.24): SCHRY_RS03720 (WP_016339136.1, 190 aa)
Not found in this genome: PanB (COG0413), PanE (COG1893), PanD (COG0853), GadA (COG0076), PanC (COG0414), aPPS (COG1701), CoaA (COG1072), PanK (COG5146), PoK (COG1829), CAB4 (COG1019)
